Pathway: Aminoacyl-tRNA biosynthesis - Neisseria animalis
KEGG pathway naq00970
Organism: Neisseria animalis (Prokaryotes > Bacteria > Betaproteobacteria > Neisseria)
Derived from the reference map by orthology, which does not show that the pathway is active here.
Class: Genetic Information Processing > Translation

Reactions:
  L-Asparaginyl-tRNA(Asn) => L-Aspartyl-tRNA(Asn). L-Asparaginyl-tRNA(Asn) + L-Glutamate + Orthophosphate + ADP <=> L-Aspartyl-tRNA(Asn) + L-Glutamine + ATP + H2O (R04212, EC 6.3.5.6). Catalysed by aspartyl-tRNA(Asn)/glutamyl-tRNA(Gln) amidotransferase subunit A: gatA (D0T90_07485); aspartyl-tRNA(Asn)/glutamyl-tRNA(Gln) amidotransferase subunit B: gatB (D0T90_07475); aspartyl-tRNA(Asn)/glutamyl-tRNA(Gln) amidotransferase subunit C: gatC (D0T90_07490).
  Glutaminyl-tRNA => L-Glutamyl-tRNA(Gln). Glutaminyl-tRNA + L-Glutamate + Orthophosphate + ADP <=> L-Glutamyl-tRNA(Gln) + L-Glutamine + ATP + H2O (R03905, EC 6.3.5.7). Catalysed by aspartyl-tRNA(Asn)/glutamyl-tRNA(Gln) amidotransferase subunit A: gatA; aspartyl-tRNA(Asn)/glutamyl-tRNA(Gln) amidotransferase subunit B: gatB; aspartyl-tRNA(Asn)/glutamyl-tRNA(Gln) amidotransferase subunit C: gatC.
  L-Glutamate => L-Glutamyl-tRNA(Glu). tRNA(Glu) + L-Glutamate + ATP <=> L-Glutamyl-tRNA(Glu) + Diphosphate + AMP (R05578, EC 6.1.1.17). Catalysed by glutamyl-tRNA synthetase: D0T90_04560.

Other genes on the map:
  D0T90_03720: tRNA-Ala [K14218]
  D0T90_04865: tRNA-Ala [K14218]
  D0T90_05185: tRNA-Ala [K14218]
  D0T90_06300: tRNA-Ala [K14218]
  D0T90_07435: tRNA-Ala [K14218]
  D0T90_06010: tRNA-Arg [K14219]
  D0T90_06595: tRNA-Arg [K14219]
  D0T90_08105: tRNA-Arg [K14219]
  D0T90_08170: tRNA-Arg [K14219]
  D0T90_09255: tRNA-Arg [K14219]
  D0T90_02975: tRNA-Asn [K14220]
  D0T90_02980: tRNA-Asn [K14220]
  D0T90_02035: tRNA-Asp [K14221]
  D0T90_02045: tRNA-Asp [K14221]
  D0T90_10630: tRNA-Asp [K14221]
  D0T90_07590: tRNA-Cys [K14222]
  D0T90_09515: tRNA-Gln [K14223]
  D0T90_09520: tRNA-Gln [K14223]
  D0T90_09525: tRNA-Gln [K14223]
  D0T90_00135: tRNA-Glu [K14224]
  D0T90_06600: tRNA-Glu [K14224]
  D0T90_08165: tRNA-Glu [K14224]
  D0T90_04990: tRNA-Gly [K14225]
  D0T90_07570: tRNA-Gly [K14225]
  D0T90_07575: tRNA-Gly [K14225]
  D0T90_07580: tRNA-Gly [K14225]
  D0T90_07585: tRNA-Gly [K14225]
  D0T90_06015: tRNA-His [K14226]
  D0T90_04860: tRNA-Ile [K14227]
  D0T90_05180: tRNA-Ile [K14227]
  D0T90_06295: tRNA-Ile [K14227]
  D0T90_07430: tRNA-Ile [K14227]
  D0T90_01960: tRNA-Leu [K14228]
  D0T90_06125: tRNA-Leu [K14228]
  D0T90_06630: tRNA-Leu [K14228]
  D0T90_07595: tRNA-Leu [K14228]
  D0T90_09170: tRNA-Leu [K14228]
  D0T90_09175: tRNA-Leu [K14228]
  D0T90_09485: tRNA-Leu [K14228]
  D0T90_03275: tRNA-Lys [K14229]
  D0T90_06025: tRNA-Lys [K14229]
  D0T90_03715: tRNA-Met [K14230]
  D0T90_04315: tRNA-Met [K14230]
  D0T90_07120: tRNA-Met [K14230]
  D0T90_01675: tRNA-Phe [K14231]
  D0T90_01680: tRNA-Phe [K14231]
  D0T90_03785: tRNA-Pro [K14232]
  D0T90_06005: tRNA-Pro [K14232]
  D0T90_09900: tRNA-Pro [K14232]
  D0T90_08130: tRNA-Ser [K14233]
  D0T90_08135: tRNA-Ser [K14233]
  D0T90_09165: tRNA-Ser [K14233]
  D0T90_09405: tRNA-Ser [K14233]
  D0T90_04995: tRNA-Thr [K14234]
  D0T90_09790: tRNA-Thr [K14234]
  D0T90_09795: tRNA-Thr [K14234]
  D0T90_05005: tRNA-Trp [K14235]
  D0T90_04985: tRNA-Tyr [K14236]
  D0T90_00060: tRNA-Val [K14237]
  D0T90_02030: tRNA-Val [K14237]
  D0T90_02040: tRNA-Val [K14237]
  D0T90_02050: tRNA-Val [K14237]
  D0T90_10625: tRNA-Val [K14237]
